# Protein biosynthesis > organelle machinery > mitochondrial ribosome > small ribosomal subunit proteome > component mtRPS14

Organism: Eragrostis curvula
Source: MapMan bin assignment (PLAZA 5.0)

Genes assigned to this bin (1):
- EJB05_10060

Identifier: 17.7.1.2.12
Parent bin: Protein biosynthesis > organelle machinery > mitochondrial ribosome > small ribosomal subunit proteome
